MapMan bin: Cell cycle organisation > organellar DNA replication > type-Ia DNA topoisomerase
Species: Elaeis guineensis
Database: MapMan bin assignment (PLAZA 5.0)
Identifier: 13.5.4
Parent bin: Cell cycle organisation > organellar DNA replication

Genes assigned to this bin (1):
- p5.00_sc00111_p0031
